A KEGG organism pathway
Organism: Aquicella lusitana (Prokaryotes > Bacteria > other Gammaproteobacteria > Aquicella)
Genes are placed on KEGG's reference pathway by orthology. The organism may not use every step.

[Reactions]
  UDP-alpha-D-galactose <=> UDP-glucose. UDP-glucose <=> UDP-alpha-D-galactose (R00291, EC 5.1.3.2). Catalysed by UDP-glucose 4-epimerase: AQULUS_05220, galE_2 (AQULUS_05890), wbgU (AQULUS_01710).
  D-Tagatose 6-phosphate <=> D-Tagatose 1,6-bisphosphate. D-Tagatose 6-phosphate + ATP <=> D-Tagatose 1,6-bisphosphate + ADP (R03236, EC 2.7.1.11). Catalysed by ATP-dependent phosphofructokinase / diphosphate-dependent phosphofructokinase: pfp (AQULUS_08710).
  alpha-D-Glucose <=> alpha-D-Glucose 6-phosphate. ATP + alpha-D-Glucose <=> ADP + alpha-D-Glucose 6-phosphate (R01786, EC 2.7.1.2). Catalysed by glucokinase: glk (AQULUS_14950).
  D-Glucose 1-phosphate <=> UDP-glucose. UTP + D-Glucose 1-phosphate <=> Diphosphate + UDP-glucose (R00289, EC 2.7.7.9). Catalysed by UTP--glucose-1-phosphate uridylyltransferase: gtaB (AQULUS_05950).
  D-Glucose 1-phosphate <=> alpha-D-Glucose 6-phosphate (R00959, EC 5.4.2.2). Catalysed by phosphomannomutase / phosphoglucomutase: algC (AQULUS_01840).

Name of this pathway: Galactose metabolism - Aquicella lusitana
KEGG pathway alg00052
Class: Metabolism > Carbohydrate metabolism
